Gut microbiome atlas model msp_0860: Propanoate metabolism
Organism: unclassified Intestinibacter (metagenomic species pangenome msp_0860)
10 reactions.
The model file names no subsystems; reactions are grouped by the subsystem or pathway that their identifiers have in BiGG, VMH, KEGG or MetaCyc, so a group may be only a fragment of its pathway.

- Pyruvate + Malonyl-CoA <=> Acetyl-CoA + Oxaloacetate in the cytosol. Malonyl-CoA:pyruvate carboxyltransferase (EC 2.1.3.1), no gene assigned.
- NADH + H+ + 2-Oxobutyrate => NAD + 2-Hydroxybutyrate in the cytosol. 2-Hydroxybutyrate:NAD+ oxidoreductase (EC 1.1.1.27), no gene assigned.
- Glycerone-phosphate => Phosphate + H+ + 2-Oxopropanal in the cytosol. Glycerone-phosphate phospho-lyase (EC 4.2.3.3), no gene assigned.
- NADH + H+ + L-Lactaldehyde => NAD + 1,2-Propanediol in the cytosol. Propane-1,2-diol:NAD+ oxidoreductase (EC 1.1.1.77), no gene assigned.
- 1,2-Propanediol => H2O + Propanal in the cytosol. Propane-1,2-diol hydro-lyase (EC 4.2.1.28), no gene assigned.
- NADH + H+ + Propanal => NAD + Optal in the cytosol. Propane-1,3-diol:NAD+ 1-oxidoreductase (EC 1.1.1.202), no gene assigned.
- Lactoyl-CoA <=> H2O + Acrylyl-CoA in the cytosol. Lactoyl-CoA hydro-lyase (EC 4.2.1.54), no gene assigned.
- CoA + 2-Oxobutyrate => Formate + Propionyl-CoA in the cytosol. Acetyl-CoA:formate C-acetyltransferase (EC 2.3.1.54), no gene assigned.
- Phosphate + H+ + Propionyl-CoA <=> CoA + Propionyl phosphate in the cytosol. acetyl-CoA:phosphate acetyltransferase (EC 2.3.1.8), no gene assigned.
- ADP + Propionyl phosphate => ATP + H+ + Propionate in the cytosol. ATP:acetate phosphotransferase (EC 2.7.2.1, 2.7.2.15), no gene assigned.